Organism: Trifolium pratense
Source: MapMan bin assignment (PLAZA 5.0)

Genes assigned to this bin (17):
TPR.G14971, TPR.G16209, TPR.G18825, TPR.G20074, TPR.G21689, TPR.G21706, TPR.G21774, TPR.G22817, TPR.G24150, TPR.G24294, TPR.G25022, TPR.G26272, TPR.G31880, TPR.G35278, TPR.G35546, TPR.G37255, TPR.G9700

MapMan bin: Vesicle trafficking > endocytic trafficking > ESCRT-mediated sorting > ESCRT-regulatory factor (ISTL)
Identifier: 22.4.1.5
Parent bin: Vesicle trafficking > endocytic trafficking > ESCRT-mediated sorting
